Organism: Pseudocercospora fijiensis CIRAD86. Proteins placed by automatic annotation (unreviewed entries).

Sub-pathway: 2-dehydro-3-deoxy-D-gluconate from pectin
Step 1 of 5: pectinesterase (EC 3.1.1.11). Genes: MYCFIDRAFT_48229 (N1QAK9)
  [(1->4)-alpha-D-galacturonosyl methyl ester](n) + n H2O = [(1->4)-alpha-D-galacturonosyl](n) + n methanol + n H(+) [RHEA:22380]

Not placed at a step:
Other members. Genes: MYCFIDRAFT_35292 (N1Q7H8)

Pathway: pectin degradation (glycan metabolism) in Pseudocercospora fijiensis CIRAD86.
